Frankia sp. Ccl3 SEED model (ModelSEED/ProjectNotebooks): Phenylalanine and Tyrosine Branches from Chorismate
Organism: Frankia sp.
5 reactions and 4 genes.

1. L-Aspartate:2-oxoglutarate aminotransferase (rxn01270), EC 2.6.1.57
   Oxaloacetate + Pretyrosine ⇌ L-Aspartate + Prephenate  (cytosol)
   Genes: peg.1843

2. L-Phenylalanine:2-oxoglutarate aminotransferase (rxn00493), EC 2.6.1.1
   2-Oxoglutarate + L-Phenylalanine ⇌ L-Glutamate + Phenylpyruvate  (cytosol)
   Genes: peg.2988

3. L-Tyrosine:2-oxoglutarate aminotransferase (rxn00527), EC 2.6.1.1
   2-Oxoglutarate + L-Tyrosine ⇌ L-Glutamate + p-hydroxyphenylpyruvate  (cytosol)
   Genes: peg.2988

4. L-arogenate:NAD+ oxidoreductase (rxn00525), EC 1.3.1.43
   NAD + Pretyrosine → NADH + CO2 + L-Tyrosine  (cytosol)
   Genes: peg.1437 or peg.2425

5. L-arogenate:NAD+ oxidoreductase (rxn00526), EC 1.3.1.43
   NADP + Pretyrosine → NADPH + CO2 + L-Tyrosine  (cytosol)
   Genes: peg.1437 or peg.2425

Genes: peg.1843, peg.2988, peg.1437, peg.2425